External stimuli response > light > red/far red light > phytochrome photoreceptor (PHY)
Triticum turgidum, MapMan bin assignment (PLAZA 5.0)

Identifier: 26.1.1.1
Parent bin: External stimuli response > light > red/far red light

Genes assigned to this bin (6):
TRITD5Av1G204500, TRITD4Av1G190600, TRITD5Bv1G200370, TRITD4Bv1G015920, TRITD4Bv1G114780, TRITD4Av1G061390
